Selenocysteinyl-tRNA(Sec) biosynthesis in Chloroflexus aurantiacus J-10-fl

Class: Aminoacyl-tRNA biosynthesis. Proteins placed by automatic annotation (unreviewed entries).

Sub-pathway: selenocysteinyl-tRNA(Sec) from L-seryl-tRNA(Sec) (bacterial route)
Step 1 of 1: L-seryl-tRNA(Sec) selenium transferase (EC 2.9.1.1). Genes: selA (Caur_1021, A9WIF3)
  L-seryl-tRNA(Sec) + selenophosphate + H(+) = L-selenocysteinyl-tRNA(Sec) + phosphate [RHEA:22728]
